# Coenzyme metabolism > tetrapyrrol biosynthesis > 5-aminolevulinic acid formation > glutamyl-tRNA reductase regulation > regulatory factor (FLU)

Organism: Malus domestica
Source: MapMan bin assignment (PLAZA 5.0)

Genes assigned to this bin (2):
- MD17G1148400
- MD09G1178400

Identifier: 7.12.1.3.1
Parent bin: Coenzyme metabolism > tetrapyrrol biosynthesis > 5-aminolevulinic acid formation > glutamyl-tRNA reductase regulation
